EMBL GEMs Echinicola vietnamensis DSM 17526: Fatty Acid Degradation
Organism: Echinicola vietnamensis DSM 17526
3 reactions and 4 genes.
The model file names no subsystems; reactions are grouped by the subsystem or pathway that their identifiers have in BiGG, VMH, KEGG or MetaCyc, so a group may be only a fragment of its pathway.

1. Acyl-CoA dehydrogenase (butanoyl-CoA) (ACOAD1), EC 1.3.99.2
   Crotonoyl-CoA + H+ + NADH -> Butanoyl-CoA + NAD+  (cytosol)
   Genes: WP_015264908.1 or WP_015265047.1 or WP_041739585.1

2. Acyl-CoA dehydrogenase (hexanoyl-CoA) (ACOAD2), EC 1.3.1.44
   H+ + Trans-Hex-2-enoyl-CoA + NADH -> Hexanoyl-CoA (n-C6:0CoA) + NAD+  (cytosol)
   Genes: WP_015265047.1 or WP_041739585.1

3. Fatty acid  CoA ligase  tetradecanoate (FACOAL140)
   ATP + CoA + Tetradecanoate (n-C14:0) -> AMP + Diphosphate + Tetradecanoyl-CoA (n-C14:0CoA)  (cytosol)
   Genes: WP_015266144.1